# Pseudomonas agarici NCPPB 2472

Carbohydrate-active enzymes of this genome, by CAZy family (locus or protein name [GenBank protein]).
Taxonomy ID: 46677
Lineage: cellular organisms; Bacteria; Pseudomonadati; Pseudomonadota; Gammaproteobacteria; Pseudomonadales; Pseudomonadaceae; Pseudomonas
Glycoside Hydrolases (GH) in 34 proteins; GlycosylTransferases (GT) in 41 proteins; Polysaccharide Lyases (PL) in 2 proteins; Carbohydrate Esterases (CE) in 4 proteins; Auxiliary Activitys (AA) in 2 proteins; Carbohydrate-Binding Modules (CBM) in 11 proteins

GH3
  AWM79_11780 [AMB85943.1]
  AWM79_22310 [AMB87860.1]
GH8
  AWM79_16965 [AMB86899.1]
GH13
  AWM79_09935 [AMB85599.1]
  AWM79_04930 [AMB84684.1]
  AWM79_04925 [AMB84683.1]
  AWM79_04950 [AMB84688.1]
GH15
  AWM79_21065 [AMB87641.1]
GH17
  AWM79_17940 [AMB88339.1]
GH17+GT2
  AWM79_04105 [AMB84535.1]
GH19
  AWM79_11000 [AMB85800.1]
GH23
  AWM79_22375 [AMB87872.1]
  AWM79_03770 [AMB84472.1]
  AWM79_17700 [AMB87034.1]
  AWM79_18845 [AMB87237.1]
  AWM79_23045 [AMB87994.1]
GH23+CBM50+CBM50
  AWM79_22035 [AMB87810.1]
GH50
  AWM79_09665 [AMB88274.1]
GH73
  AWM79_08475 [AMB85335.1]
GH77
  AWM79_04955 [AMB84689.1]
GH102
  AWM79_00095 [AMB83792.1]
GH103
  AWM79_07360 [AMB85135.1]
  AWM79_07325 [AMB85128.1]
GH166+CE21
  AWM79_06735 [AMB85021.1]
GH186
  AWM79_14900 [AMB88316.1]
  AWM79_06870 (MdoD) [AMB85047.1]
GHnc
  AWM79_00385 [AMB83848.1]
  AWM79_12260 [AMB86030.1]
  AWM79_06580 [AMB84993.1]
  AWM79_22770 [AMB88390.1]
  AWM79_07330 [AMB85129.1]
GT2
  AWM79_20015 [AMB87457.1]
  AWM79_03595 [AMB84437.1]
  AWM79_08455 [AMB85332.1]
  AWM79_19835 [AMB87423.1]
  AWM79_05915 [AMB84869.1]
  AWM79_07860 [AMB85222.1]
  AWM79_16955 [AMB86897.1]
  AWM79_14895 [AMB86520.1]
GT2+GT2
  AWM79_08460 [AMB88261.1]
GT4
  AWM79_06710 [AMB85016.1]
  AWM79_18750 [AMB87219.1]
  AWM79_19840 [AMB87424.1]
  AWM79_07845 [AMB85219.1]
  AWM79_15220 [AMB86580.1]
  AWM79_19880 [AMB87432.1]
  AWM79_09040 (fragment) [AMB85442.1]
  AWM79_20500 [AMB88368.1]
  AWM79_04595 [AMB84622.1]
  AWM79_03310 [AMB84381.1]
  AWM79_20490 [AMB87542.1]
GT5
  AWM79_04965 [AMB84691.1]
GT9
  AWM79_19890 [AMB87434.1]
  AWM79_19885 [AMB87433.1]
GT19
  AWM79_04215 [AMB84557.1]
GT28
  AWM79_16780 (MurG) [AMB86863.1]
GT30
  AWM79_19790 [AMB87415.1]
GT35
  AWM79_15005 [AMB86539.1]
GT41
  AWM79_05370 [AMB84769.1]
GT51
  AWM79_01705 (MtgA) [AMB88192.1]
  AWM79_18250 [AMB87136.1]
  AWM79_17380 [AMB86973.1]
GT83
  AWM79_05900 [AMB84866.1]
GT104
  AWM79_21670 [AMB87752.1]
GT119
  AWM79_16775 [AMB86862.1]
  AWM79_07320 [AMB88248.1]
GT121
  AWM79_19830 [AMB87422.1]
  AWM79_16275 [AMB86770.1]
GTnc
  AWM79_18755 [AMB87220.1]
  AWM79_06575 [AMB84992.1]
  AWM79_09015 [AMB88266.1]
PL5
  AWM79_03565 (AlgL) [AMB84431.1]
PL7
  AWM79_00165 [AMB83806.1]
CE4
  AWM79_08135 [AMB85271.1]
CE9
  AWM79_03800 [AMB84478.1]
CE11
  AWM79_16810 [AMB86869.1]
AA10+CBM73
  AWM79_00395 (fragment) [AMB88178.1]
  AWM79_20170 [AMB87483.1]
CBM5+CBM5
  AWM79_21075 [AMB87643.1]
CBM48+GH13
  AWM79_04940 [AMB84686.1]
  AWM79_04960 [AMB84690.1]
  AWM79_04935 [AMB84685.1]
CBM50
  AWM79_15305 [AMB86595.1]
  AWM79_13395 [AMB86242.1]
  AWM79_04315 [AMB84577.1]
  AWM79_19640 [AMB87388.1]